MapMan bin: Protein biosynthesis > ribosome biogenesis > small ribosomal subunit (SSU) > SSU processome > pre-40S ribosomal subunit nuclear assembly > assembly factor (UTP14)
Species: Avicennia marina
Database: MapMan bin assignment (PLAZA 5.0)
Identifier: 17.1.3.2.1.11
Parent bin: Protein biosynthesis > ribosome biogenesis > small ribosomal subunit (SSU) > SSU processome > pre-40S ribosomal subunit nuclear assembly

Genes assigned to this bin (2):
- MSTRG.25474
- MSTRG.25483
